Multi-process regulation > circadian clock system
Punica granatum, MapMan bin assignment (PLAZA 5.0)

Identifier: 27.1
Parent bin: Multi-process regulation
Child terms with annotated genes: Multi-process regulation > circadian clock system > core oscillator protein (LHY/CCA1) (1); Multi-process regulation > circadian clock system > transcriptional CCA1 coregulator (CSU4) (1); Multi-process regulation > circadian clock system > evening oscillator protein (TOC1) (2); Multi-process regulation > circadian clock system > time-of-day-dependent expressed repressor (PRR) (4); Multi-process regulation > circadian clock system > morning element regulation (4); Multi-process regulation > circadian clock system > evening element regulation (13); Multi-process regulation > circadian clock system > circadian clock regulator (TIC) (1); Multi-process regulation > circadian clock system > circadian clock regulator (FIO1) (1); Multi-process regulation > circadian clock system > light-dependent circadian clock regulator (XCT) (1)

Multi-process regulation > circadian clock system > core oscillator protein (LHY/CCA1) (1):
- PGR031G0915

Multi-process regulation > circadian clock system > transcriptional CCA1 coregulator (CSU4) (1):
PGR083G1205

Multi-process regulation > circadian clock system > evening oscillator protein (TOC1) (2):
PGR062G0001, PGR083G0168

Multi-process regulation > circadian clock system > time-of-day-dependent expressed repressor (PRR) (4):
- PGR004G0181
- PGR142G1433
- PGR142G3341
- PGR042G3399

Multi-process regulation > circadian clock system > morning element regulation (4):
PGR042G1329, PGR083G1592, PGR102G0616, PGR142G3796

Multi-process regulation > circadian clock system > evening element regulation (13):
- PGR004G1473
- PGR031G1154
- PGR031G2251
- PGR031G2454
- PGR042G0195
- PGR042G2509
- PGR044G0690
- PGR044G1907
- PGR044G1990
- PGR102G1682
- PGR102G3285
- PGR119G1281
- PGR142G1156

Multi-process regulation > circadian clock system > circadian clock regulator (TIC) (1):
PGR004G2462

Multi-process regulation > circadian clock system > circadian clock regulator (FIO1) (1):
PGR042G0052

Multi-process regulation > circadian clock system > light-dependent circadian clock regulator (XCT) (1):
PGR142G1539
